# Pyrimidine metabolism - Microbacterium neungamense
KEGG pathway mnf00240
Organism: Microbacterium neungamense (Prokaryotes > Bacteria > Actinomycetota > Microbacterium)
Genes are placed on KEGG's reference pathway by orthology. The organism may not use every step.
Class: Metabolism > Nucleotide metabolism

## Pyrimidine deoxyribonucleotide biosynthesis, UDP => dTTP (module M00938, complete in this genome)
Step 1: UDP => dUDP. dUDP + Thioredoxin disulfide + H2O <=> Thioredoxin + UDP (R02018, EC 1.17.4.1). Catalysed by ribonucleoside-diphosphate reductase alpha chain: nrdE (JSY13_09140); ribonucleoside-diphosphate reductase beta chain: nrdF (JSY13_09135).
Step 2: dUDP <=> dUTP. ATP + dUDP <=> ADP + dUTP (R02331, EC 2.7.4.6). Catalysed by nucleoside-diphosphate kinase: ndk (JSY13_07440).
Step 3: dUTP => dUMP. dUTP + H2O <=> dUMP + Diphosphate (R02100, EC 3.6.1.23). Catalysed by dUTP diphosphatase: dut (JSY13_06190).
Step 4: dUMP => dTMP. dUMP + 5,10-Methylenetetrahydrofolate <=> Dihydrofolate + dTMP (R02101, EC 2.1.1.45). Catalysed by thymidylate synthase: JSY13_04895.
Step 5: dTMP => dTDP. ATP + dTMP <=> ADP + dTDP (R02094, EC 2.7.4.9). Catalysed by dTMP kinase: JSY13_09815.
Step 6: dTDP <=> dTTP. ATP + dTDP <=> ADP + dTTP (R02093, EC 2.7.4.6). Catalysed by nucleoside-diphosphate kinase: ndk.

## Pyrimidine ribonucleotide biosynthesis, UMP => UDP/UTP,CDP/CTP (module M00052, complete in this genome)
Step 1: UMP <=> UDP. ATP + UMP <=> ADP + UDP (R00158, EC 2.7.4.22). Catalysed by uridylate kinase: JSY13_05680.
Step 2: UDP <=> UTP. ATP + UDP <=> ADP + UTP (R00156, EC 2.7.4.6). Catalysed by nucleoside-diphosphate kinase: ndk.
Step 3: UTP => CTP. ATP + UTP + Ammonia <=> ADP + Orthophosphate + CTP (R00571, EC 6.3.4.2). Catalysed by CTP synthase: JSY13_08270. Alternatively: ATP + UTP + L-Glutamine + H2O <=> ADP + Orthophosphate + CTP + L-Glutamate (R00573, EC 6.3.4.2). Catalysed by CTP synthase: JSY13_08270.
Step 4: CTP <=> CDP. ATP + CDP <=> ADP + CTP (R00570, EC 2.7.4.6). Catalysed by nucleoside-diphosphate kinase: ndk.

## Deoxyribonucleotide biosynthesis, ADP/GDP/CDP/UDP => dATP/dGTP/dCTP/dUTP (module M00053, complete in this genome)
Step 1: ADP => dADP. dADP + Thioredoxin disulfide + H2O <=> Thioredoxin + ADP (R02017, EC 1.17.4.1). Catalysed by ribonucleoside-diphosphate reductase alpha chain: nrdE; ribonucleoside-diphosphate reductase beta chain: nrdF.
Step 2: dADP => dATP. ATP + dADP <=> ADP + dATP (R01137, EC 2.7.4.6). Catalysed by nucleoside-diphosphate kinase: ndk.
Step 3: New starting compound: GDP => dGDP. dGDP + Thioredoxin disulfide + H2O <=> GDP + Thioredoxin (R02019, EC 1.17.4.1). Catalysed by ribonucleoside-diphosphate reductase alpha chain: nrdE; ribonucleoside-diphosphate reductase beta chain: nrdF.
Step 4: dGDP => dGTP. ATP + dGDP <=> ADP + dGTP (R01857, EC 2.7.4.6). Catalysed by nucleoside-diphosphate kinase: ndk.
Step 5: New starting compound: CDP => dCDP. dCDP + Thioredoxin disulfide + H2O <=> Thioredoxin + CDP (R02024, EC 1.17.4.1). Catalysed by ribonucleoside-diphosphate reductase alpha chain: nrdE; ribonucleoside-diphosphate reductase beta chain: nrdF.
Step 6: dCDP <=> dCTP. ATP + dCDP <=> ADP + dCTP (R02326, EC 2.7.4.6). Catalysed by nucleoside-diphosphate kinase: ndk.
Step 7: New starting compound: UDP => dUDP. Reaction R02018 (nrdE, nrdF), as in step 1 of module M00938.
Step 8: dUDP <=> dUTP. Reaction R02331 (ndk), as in step 2 of module M00938.

## De novo pyrimidine biosynthesis, glutamine (+ PRPP) => UMP (module M00051, partly present)
Step 1: L-Glutamine => Carbamoyl phosphate. 2 ATP + L-Glutamine + HCO3- + H2O <=> 2 ADP + Orthophosphate + L-Glutamate + Carbamoyl phosphate (R00575, EC 6.3.5.5). Catalysed by carbamoyl-phosphate synthase large subunit: carB (JSY13_06490); carbamoyl-phosphate synthase small subunit: carA (JSY13_06485).
Step 2: Carbamoyl phosphate => N-Carbamoyl-L-aspartate. Carbamoyl phosphate + L-Aspartate <=> Orthophosphate + N-Carbamoyl-L-aspartate (R01397, EC 2.1.3.2). Catalysed by aspartate carbamoyltransferase catalytic subunit: JSY13_06470.
Step 3: N-Carbamoyl-L-aspartate <=> (S)-Dihydroorotate. (S)-Dihydroorotate + H2O <=> N-Carbamoyl-L-aspartate (R01993, EC 3.5.2.3). Catalysed by dihydroorotase: JSY13_06475.
Step 4: (S)-Dihydroorotate <=> Orotate. (S)-Dihydroorotate + Quinone <=> Orotate + Hydroquinone (R01868, EC 1.3.5.2). Catalysed by dihydroorotate dehydrogenase: JSY13_07780.
Step 5: Orotate + 5-Phospho-alpha-D-ribose 1-diphosphate <=> Orotidine 5'-phosphate. Orotidine 5'-phosphate + Diphosphate <=> Orotate + 5-Phospho-alpha-D-ribose 1-diphosphate (R01870, EC 2.4.2.10). Catalysed by orotate phosphoribosyltransferase: JSY13_11680.
Step 6: Orotidine 5'-phosphate => UMP. Orotidine 5'-phosphate <=> UMP + CO2 (R00965, EC 4.1.1.23). Catalysed by orotidine-5'-phosphate decarboxylase: pyrF (JSY13_06495).

## Further reactions
5,6-Dihydrouracil <=> 3-Ureidopropionate. 5,6-Dihydrouracil + H2O <=> 3-Ureidopropionate (R02269, EC 3.5.2.2). Catalysed by dihydropyrimidinase: JSY13_11825.
(R)-5,6-Dihydrothymine <=> (R)-3-Ureidoisobutyrate. (R)-5,6-Dihydrothymine + H2O <=> (R)-3-Ureidoisobutyrate (R03055, EC 3.5.2.2). Catalysed by dihydropyrimidinase: JSY13_11825.
Uracil => UMP. UMP + Diphosphate <=> Uracil + 5-Phospho-alpha-D-ribose 1-diphosphate (R00966, EC 2.4.2.9). Catalysed by uracil phosphoribosyltransferase: upp (JSY13_01730); pyrimidine operon attenuation protein / uracil phosphoribosyltransferase: pyrR (JSY13_06465).
UMP => Uridine. UMP + H2O <=> Uridine + Orthophosphate (R00963, EC 3.1.3.5). Catalysed by 5'-nucleotidase: JSY13_11660; 5'/3'-nucleotidase: JSY13_04785.
Uridine => Uracil. Uridine + H2O <=> Uracil + D-Ribose (R01080, EC 3.2.2.3). Catalysed by inosine/uridine nucleosidase: JSY13_00545.
dUMP => dUDP. ATP + dUMP <=> ADP + dUDP (R02098, EC 2.7.4.9). Catalysed by dTMP kinase: JSY13_09815.
dUMP => Deoxyuridine. dUMP + H2O <=> Deoxyuridine + Orthophosphate (R02102, EC 3.1.3.5). Catalysed by 5'-nucleotidase: JSY13_11660; 5'/3'-nucleotidase: JSY13_04785.
Deoxyuridine => dUMP. ATP + Deoxyuridine <=> ADP + dUMP (R02099, EC 2.7.1.21). Catalysed by thymidine kinase: JSY13_09895.
Deoxyuridine <=> Uracil. Deoxyuridine + Orthophosphate <=> Uracil + 2-Deoxy-D-ribose 1-phosphate (R02484, EC 2.4.2.4). Catalysed by thymidine phosphorylase: JSY13_08715.
dTMP => Thymidine. dTMP + H2O <=> Thymidine + Orthophosphate (R01569, EC 3.1.3.5). Catalysed by 5'-nucleotidase: JSY13_11660; 5'/3'-nucleotidase: JSY13_04785.
Thymidine => dTMP. ATP + Thymidine <=> ADP + dTMP (R01567, EC 2.7.1.21). Catalysed by thymidine kinase: JSY13_09895.
Thymidine <=> Thymine + 2-Deoxy-D-ribose 1-phosphate. Thymidine + Orthophosphate <=> Thymine + 2-Deoxy-D-ribose 1-phosphate (R01570, EC 2.4.2.4). Catalysed by thymidine phosphorylase: JSY13_08715.
dTTP => dTMP. dTTP + H2O <=> dTMP + Diphosphate (R11323, EC 3.6.1.-). Catalysed by nucleoside triphosphate pyrophosphatase: maf (JSY13_08680).
UTP => UMP. UTP + H2O <=> UMP + Diphosphate (R00662, EC 3.6.1.-). Catalysed by nucleoside triphosphate pyrophosphatase: maf.
CTP => CMP. CTP + H2O <=> CMP + Diphosphate (R00515, EC 3.6.1.-). Catalysed by nucleoside triphosphate pyrophosphatase: maf.
Cytosine => Uracil. Cytosine + H2O <=> Uracil + Ammonia (R00974, EC 3.5.4.1). Catalysed by cytosine/creatinine deaminase: JSY13_04270.
CMP => Cytidine. CMP + H2O <=> Cytidine + Orthophosphate (R00511, EC 3.1.3.5). Catalysed by 5'-nucleotidase: JSY13_11660; 5'/3'-nucleotidase: JSY13_04785.
CMP <=> CDP. ATP + CMP <=> ADP + CDP (R00512, EC 2.7.4.25). Catalysed by CMP/dCMP kinase: cmk (JSY13_08230).
dCMP => Deoxycytidine. dCMP + H2O <=> Deoxycytidine + Orthophosphate (R01664, EC 3.1.3.5). Catalysed by 5'-nucleotidase: JSY13_11660; 5'/3'-nucleotidase: JSY13_04785.
dCMP <=> dCDP. ATP + dCMP <=> ADP + dCDP (R01665, EC 2.7.4.25). Catalysed by CMP/dCMP kinase: cmk.
2'-Deoxy-5-hydroxymethylcytidine-5'-diphosphate => 2'-Deoxy-5-hydroxymethylcytidine-5'-triphosphate. 2'-Deoxy-5-hydroxymethylcytidine-5'-diphosphate + ATP <=> 2'-Deoxy-5-hydroxymethylcytidine-5'-triphosphate + ADP (R00139, EC 2.7.4.6). Catalysed by nucleoside-diphosphate kinase: ndk.
Deoxycytidine => Deoxyuridine. Deoxycytidine + H2O <=> Deoxyuridine + Ammonia (R02485, EC 3.5.4.5). Catalysed by cytidine deaminase: JSY13_08720.
dCTP => dUTP. dCTP + H2O <=> dUTP + Ammonia (R02325, EC 3.5.4.13). Catalysed by dCTP deaminase: JSY13_11925.
Cytidine => Uridine. Cytidine + H2O <=> Uridine + Ammonia (R01878, EC 3.5.4.5). Catalysed by cytidine deaminase: JSY13_08720.
5-Methylcytosine => Thymine. 5-Methylcytosine + H2O <=> Thymine + Ammonia (R01411, EC 3.5.4.1). Catalysed by cytosine/creatinine deaminase: JSY13_04270.
3'-UMP => Uridine. 3'-UMP + H2O <=> Uridine + Orthophosphate (R01877, EC 3.1.3.6). Catalysed by 5'/3'-nucleotidase: JSY13_04785.
3'-CMP => Cytidine. 3'-CMP + H2O <=> Cytidine + Orthophosphate (R02370, EC 3.1.3.6). Catalysed by 5'/3'-nucleotidase: JSY13_04785.

## Modules complete in this genome
Pyrimidine ribonucleotide biosynthesis, UMP => UDP/UTP,CDP/CTP (M00052)
Deoxyribonucleotide biosynthesis, ADP/GDP/CDP/UDP => dATP/dGTP/dCTP/dUTP (M00053)
Pyrimidine deoxyribonucleotide biosynthesis, UDP => dTTP (M00938)
